Organism: Petunia axillaris
Source: MapMan bin assignment (PLAZA 5.0)

Mannan O-acetyltransferase (3):
Peaxi162Scf00843g00011, Peaxi162Scf00218g00314, Peaxi162Scf00074g01144

Endo-beta-1,4-mannanase (17):
Peaxi162Scf00078g00839, Peaxi162Scf00374g00117, Peaxi162Scf00276g00130, Peaxi162Scf00276g00132, Peaxi162Scf00032g00202, Peaxi162Scf00818g00045, Peaxi162Scf01509g00013, Peaxi162Scf00366g00817, Peaxi162Scf00276g00131, Peaxi162Scf00140g00212, Peaxi162Scf00818g00048, Peaxi162Scf00366g00816, Peaxi162Scf00268g01015, Peaxi162Scf00059g01813, Peaxi162Scf00132g00018, Peaxi162Scf00970g00169, Peaxi162Scf00006g02911

MapMan bin: Cell wall organisation > hemicellulose > heteromannan > modification and degradation
Identifier: 21.2.3.2
Parent bin: Cell wall organisation > hemicellulose > heteromannan
Child terms with annotated genes: Cell wall organisation > hemicellulose > heteromannan > modification and degradation > mannan O-acetyltransferase (MOAT) (3); Cell wall organisation > hemicellulose > heteromannan > modification and degradation > endo-beta-1,4-mannanase (17)
